Thiamine metabolism - Cotesia glomerata
KEGG pathway cglo00730
Organism: Cotesia glomerata (Eukaryotes > Animals > Insects > Hymenoptera)
Genes are placed on KEGG's reference pathway by orthology. The organism may not use every step.
Only part of this genome's gene assignments is listed here.
Class: Metabolism > Metabolism of cofactors and vitamins

## Reactions
Thiamin monophosphate => Thiamine. Thiamin monophosphate + H2O <=> Thiamine + Orthophosphate (R02135, EC 3.1.3.1, 3.1.3.2). Catalysed by alkaline phosphatase: 123264570, Alp4 (123268982), 123269919; low molecular weight phosphotyrosine protein phosphatase: 123268956.
Thiamine => Thiamin diphosphate. ATP + Thiamine <=> AMP + Thiamin diphosphate (R00619, EC 2.7.6.2). Catalysed by thiamine pyrophosphokinase: 123264848.
Thiamin diphosphate => Thiamin monophosphate. Thiamin diphosphate + H2O <=> Thiamin monophosphate + Orthophosphate (R00615, EC 3.6.1.15). Catalysed by nucleoside-triphosphatase: 123275222.
Thiamin diphosphate => Thiamin triphosphate. Thiamin diphosphate + ADP <=> Thiamin triphosphate + AMP (R11319, EC 2.7.4.3). Catalysed by adenylate kinase: 123272800.
[Enzyme]-cysteine + L-Cysteine => [Enzyme]-S-sulfanylcysteine. [Enzyme]-cysteine + L-Cysteine <=> [Enzyme]-S-sulfanylcysteine + L-Alanine (R07460, EC 2.8.1.7). Catalysed by cysteine desulfurase: Nfs1 (123260545).
